Organism: Streptomyces solincola. Proteins placed by automatic annotation (unreviewed entries).

Member: glutamate--cysteine ligase (EC 6.3.2.2). Genes: egtA (C6N75_12195, A0A2S9PX89)
  L-cysteine + L-glutamate + ATP = gamma-L-glutamyl-L-cysteine + ADP + phosphate + H(+) [RHEA:13285]
Member: L-histidine N(alpha)-methyltransferase (EC 2.1.1.44). Genes: egtD (C6N75_12180, A0A2S9PWY6)
  L-histidine + 3 S-adenosyl-L-methionine = hercynine + 3 S-adenosyl-L-homocysteine + 3 H(+) [RHEA:38471]
Member: gamma-glutamyl hercynylcysteine S-oxide synthase (EC 1.14.99.50). Genes: egtB (C6N75_12190, A0A2S9PWY8)
  gamma-L-glutamyl-L-cysteine + hercynine + O2 = gamma-L-glutamyl-hercynylcysteine S-oxide + H2O [RHEA:42672]
Member: gamma-glutamyl hercynylcysteine S-oxide hydrolase (EC 3.5.1.118). Genes: egtC (C6N75_12185, A0A2S9PX12)
  gamma-L-glutamyl-hercynylcysteine S-oxide + H2O = S-(hercyn-2-yl)-L-cysteine S-oxide + L-glutamate [RHEA:42684]

Pathway: ergothioneine biosynthesis (amino-acid biosynthesis) in Streptomyces solincola.
